# Histidine metabolism - Desulfonema magnum
KEGG pathway dmm00340
Organism: Desulfonema magnum (Prokaryotes > Bacteria > Thermodesulfobacteriota > Desulfonema)
The steps and any description are KEGG's general ones. This genome's genes are matched to them by orthology.
Class: Metabolism > Amino acid metabolism

Histidine degradation, histidine => N-formiminoglutamate => glutamate (module M00045, complete in this genome):
1) L-Histidine => Urocanate. L-Histidine <=> Urocanate + Ammonia (R01168, EC 4.3.1.3). Catalysed by histidine ammonia-lyase: hutH (dnm_048120).
2) Urocanate => 4-Imidazolone-5-propanoate. 4-Imidazolone-5-propanoate <=> Urocanate + H2O (R02914, EC 4.2.1.49). Catalysed by urocanate hydratase: hutU (dnm_080260).
3) 4-Imidazolone-5-propanoate => N-Formimino-L-glutamate. 4-Imidazolone-5-propanoate + H2O <=> N-Formimino-L-glutamate (R02288, EC 3.5.2.7). Catalysed by imidazolonepropionase: hutI (dnm_068620).
4) N-Formimino-L-glutamate => N-Formyl-L-glutamate. Reaction R02286. No gene is listed for this step.
5) N-Formyl-L-glutamate => L-Glutamate. Reaction R00525. No gene is listed for this step.
Alternative to steps 4-5: N-Formimino-L-glutamate <=> L-Glutamate. 5-Formiminotetrahydrofolate + L-Glutamate <=> Tetrahydrofolate + N-Formimino-L-glutamate (R02287, EC 2.1.2.5). Catalysed by glutamate formiminotransferase / 5-formyltetrahydrofolate cyclo-ligase: ftcD (dnm_068630).

Histidine biosynthesis, PRPP => histidine (module M00026, partly present):
1) 5-Phospho-alpha-D-ribose 1-diphosphate <=> 1-(5-Phospho-D-ribosyl)-ATP. 1-(5-Phospho-D-ribosyl)-ATP + Diphosphate <=> ATP + 5-Phospho-alpha-D-ribose 1-diphosphate (R01071, EC 2.4.2.17). Catalysed by ATP phosphoribosyltransferase: hisG1 (dnm_073930), hisG2 (dnm_073940).
2) 1-(5-Phospho-D-ribosyl)-ATP => Phosphoribosyl-AMP. Reaction R04035. No gene is listed for this step.
3) Phosphoribosyl-AMP => 5-(5-Phospho-D-ribosylaminoformimino)-1-(5-phosphoribosyl)-imidazole-4-carboxamide. Phosphoribosyl-AMP + H2O <=> 5-(5-Phospho-D-ribosylaminoformimino)-1-(5-phosphoribosyl)-imidazole-4-carboxamide (R04037, EC 3.5.4.19). Catalysed by phosphoribosyl-AMP cyclohydrolase: dnm_047040.
4) 5-(5-Phospho-D-ribosylaminoformimino)-1-(5-phosphoribosyl)-imidazole-4-carboxamide <=> N-(5'-Phospho-D-1'-ribulosylformimino)-5-amino-1-(5''-phospho-D-ribosyl)-4-imidazolecarboxamide (R04640, EC 5.3.1.16). Catalysed by phosphoribosylformimino-5-aminoimidazole carboxamide ribotide isomerase: hisA (dnm_010610).
5) N-(5'-Phospho-D-1'-ribulosylformimino)-5-amino-1-(5''-phospho-D-ribosyl)-4-imidazolecarboxamide => D-erythro-1-(Imidazol-4-yl)glycerol 3-phosphate. N-(5'-Phospho-D-1'-ribulosylformimino)-5-amino-1-(5''-phospho-D-ribosyl)-4-imidazolecarboxamide + L-Glutamine <=> D-erythro-1-(Imidazol-4-yl)glycerol 3-phosphate + 1-(5'-Phosphoribosyl)-5-amino-4-imidazolecarboxamide + L-Glutamate (R04558, EC 4.3.2.10). Catalysed by imidazole glycerol-phosphate synthase subunit HisF: hisF1 (dnm_005130), hisF2 (dnm_079290), hisF3 (dnm_097010); imidazole glycerol-phosphate synthase subunit HisH: hisH1 (dnm_036830), hisH2 (dnm_097020).
6) D-erythro-1-(Imidazol-4-yl)glycerol 3-phosphate => 3-(Imidazol-4-yl)-2-oxopropyl phosphate. D-erythro-1-(Imidazol-4-yl)glycerol 3-phosphate <=> 3-(Imidazol-4-yl)-2-oxopropyl phosphate + H2O (R03457, EC 4.2.1.19). Catalysed by imidazoleglycerol-phosphate dehydratase: hisB (dnm_010600).
7) 3-(Imidazol-4-yl)-2-oxopropyl phosphate <=> L-Histidinol phosphate. L-Histidinol phosphate + 2-Oxoglutarate <=> 3-(Imidazol-4-yl)-2-oxopropyl phosphate + L-Glutamate (R03243, EC 2.6.1.9). Catalysed by histidinol-phosphate aminotransferase: hisC (dnm_058670).
8) L-Histidinol phosphate => L-Histidinol. L-Histidinol phosphate + H2O <=> L-Histidinol + Orthophosphate (R03013, EC 3.1.3.15). Catalysed by histidinol-phosphatase (PHP family): dnm_050900.
9) L-Histidinol => L-Histidinal. L-Histidinol + NAD+ <=> L-Histidinal + NADH + H+ (R03012, EC 1.1.1.23). Catalysed by histidinol dehydrogenase: hisD (dnm_084650).
10) L-Histidinal => L-Histidine. L-Histidinal + H2O + NAD+ <=> L-Histidine + NADH + H+ (R01163, EC 1.1.1.23). Catalysed by histidinol dehydrogenase: hisD.

Modules complete in this genome:
Histidine degradation, histidine => N-formiminoglutamate => glutamate (M00045)
